Organism: Chara braunii
Source: MapMan bin assignment (PLAZA 5.0)

Genes assigned to this bin (1):
- CBR_g29687

MapMan bin: Vesicle trafficking > post-Golgi trafficking > target membrane fusion > membrane fusion complexes > Qa-type SNARE components > SYP8-group component
Identifier: 22.3.5.1.1.5
Parent bin: Vesicle trafficking > post-Golgi trafficking > target membrane fusion > membrane fusion complexes > Qa-type SNARE components
